Organism: Cryobacterium glaciale. Proteins placed by automatic annotation (unreviewed entries).

Sub-pathway: dUMP from dCTP
Step 1 of 1: dCTP deaminase (dUMP-forming) (EC 3.5.4.30). Genes: dcd (E3O06_05690, A0A4R8V1U9)
  dCTP + 2 H2O = dUMP + NH4(+) + diphosphate [RHEA:19205]

Sub-pathway: dUMP from dCTP (dUTP route)
Step 2 of 2: dUTP diphosphatase (EC 3.6.1.23). Genes: dut (E3O06_03125, A0A4R8V481)
  dUTP + H2O = dUMP + diphosphate + H(+) [RHEA:10248]

Pathway: dUMP biosynthesis (pyrimidine metabolism) in Cryobacterium glaciale.
